KBase model GCF_000015765.1: Peptidoglycan biosynthesis
Organism: Methanocorpusculum labreanum Z
5 reactions and 2 genes.
The model file names no subsystems; reactions are grouped by the subsystem or pathway that their identifiers have in BiGG, VMH, KEGG or MetaCyc, so a group may be only a fragment of its pathway.

1. Undecaprenyl-diphospho-N-acetylmuramoyl-(N-acetylglucosamine)-L-alanyl-gamma-D-glutamyl-L-lysyl-D-alanyl-D-alanine:ammonia ligase (ADP-forming), EC 6.3.5.-
   ATP + NH3 + Undecaprenyl-diphospho-N-acetylmuramoyl-(N-acetylglucosamine)-L-alanyl-gamma-D-glutamyl-L-lysyl-D-alanyl-D-alanine => ADP + Phosphate + H+ + Undecaprenyl-diphospho-N-acetylmuramoyl-(N-acetylglucosamine)-L-alanyl-D-isoglutaminyl-L-lysyl-D-alanyl-D-alanine  (cytosol)
   Genes: MLAB_RS04555 and glnA

2. Undecaprenyl-diphosphate phosphohydrolase, EC 3.6.1.27
   H2O + Bactoprenyl diphosphate => Phosphate + 2 H+ + Undecaprenylphosphate  (cytosol)

3. UDP-N-acetylmuramoyl-L-alanyl-gamma-D-glutamyl-meso-2,6-diaminopimeloyl-D-alanyl-D-alanine:undecaprenyl-phosphate phospho-N-acetylmuramoyl-pentapeptide-transferase, EC 2.7.8.13
   Undecaprenylphosphate + UDP-N-acetylmuramoyl-L-alanyl-D-glutamyl-6-carboxy-L-lysyl-D-alanyl- D-alanine => UMP + Undecaprenyl-diphospho-N-acetylmuramoyl-L-alanyl-D-glutamyl-meso-2-6-diaminopimeloyl-D-alanyl-D-alanine  (cytosol)

4. UDP-N-acetyl-D-glucosamine:undecaprenyl-diphospho-N-acetylmuramoyl-L-alanyl-gamma-D-glutamyl-meso-2,6-diaminopimeloyl-D-alanyl-D-alanine 4-beta-N-acetylglucosaminlytransferase, EC 2.4.1.227
   UDP-N-acetylglucosamine + Undecaprenyl-diphospho-N-acetylmuramoyl-L-alanyl-D-glutamyl-meso-2-6-diaminopimeloyl-D-alanyl-D-alanine => UDP + Undecaprenyl-diphospho-N-acetylmuramoyl--N-acetylglucosamine-L-ala-D-glu-meso-2-6-diaminopimeloyl-D-ala-D-ala  (cytosol)

5. Undecaprenyl-diphospho-N-acetylmuramoyl-(N-acetylglucosamine)-, EC 6.3.1.2
   ATP + NH3 + Undecaprenyl-diphospho-N-acetylmuramoyl--N-acetylglucosamine-L-ala-D-glu-meso-2-6-diaminopimeloyl-D-ala-D-ala => ADP + Phosphate + H+ + Undecaprenyl-diphospho-N-acetylmuramoyl-(N-acetylglucosamine)-L-alanyl-D-glutaminyl-meso-2,6-diaminopimeloyl-D-alanyl-D-alanine  (cytosol)
   Genes: MLAB_RS04555 and glnA

Genes: MLAB_RS04555, glnA